Protein biosynthesis > aminoacyl-tRNA synthetase activities > serine-tRNA ligase
Dioscorea dumetorum, MapMan bin assignment (PLAZA 5.0)

Identifier: 17.2.18
Parent bin: Protein biosynthesis > aminoacyl-tRNA synthetase activities

Genes assigned to this bin (2):
- DDU613G0346
- DDU274G0548
